Organism: Roseateles saccharophilus. Proteins placed by automatic annotation (unreviewed entries).

Member: phosphatidylglycerol--prolipoprotein diacylglyceryl transferase (EC 2.5.1.145). Genes: lgt (EV671_100317, A0A4R3VH36)
  L-cysteinyl-[prolipoprotein] + a 1,2-diacyl-sn-glycero-3-phospho-(1'-sn-glycerol) = an S-1,2-diacyl-sn-glyceryl-L-cysteinyl-[prolipoprotein] + sn-glycerol 1-phosphate + H(+) [RHEA:56712]

Pathway: lipoprotein biosynthesis (diacylglyceryl transfer) (protein modification) in Roseateles saccharophilus.
